A KEGG organism pathway
Organism: Fuerstiella marisgermanici (Prokaryotes > Bacteria > Planctomycetota > Fuerstiella)
Projected from a reference pathway through KEGG orthologs, so not all of it need apply to this organism.

Reactions
  1D-myo-Inositol 3-phosphate => myo-Inositol. 1D-myo-Inositol 3-phosphate + H2O <=> myo-Inositol + Orthophosphate (R01187, EC 3.1.3.25). Catalysed by myo-inositol-1(or 4)-monophosphatase: suhB_3 (Fuma_06134), suhB_1 (Fuma_04273), suhB_2 (Fuma_05196).
  Inositol 1-phosphate => myo-Inositol. Inositol 1-phosphate + H2O <=> myo-Inositol + Orthophosphate (R01185, EC 3.1.3.25). Catalysed by myo-inositol-1(or 4)-monophosphatase: suhB_3, suhB_1, suhB_2.
  Glycerone phosphate => D-Glyceraldehyde 3-phosphate. D-Glyceraldehyde 3-phosphate <=> Glycerone phosphate (R01015, EC 5.3.1.1). Catalysed by triosephosphate isomerase (TIM): pgk_tpi (Fuma_00187).
  myo-Inositol => D-Glucuronate. myo-Inositol + Oxygen <=> D-Glucuronate + H2O (R01184, EC 1.13.99.1). Catalysed by inositol oxygenase: Fuma_04872.
  myo-Inositol 4-phosphate => myo-Inositol. myo-Inositol 4-phosphate + H2O <=> myo-Inositol + Orthophosphate (R01186, EC 3.1.3.25). Catalysed by myo-inositol-1(or 4)-monophosphatase: suhB_3, suhB_1, suhB_2.
  1-Keto-D-chiro-inositol <=> 2,4,6/3,5-Pentahydroxycyclohexanone (R09952, EC 5.3.99.11). Catalysed by 2-keto-myo-inositol isomerase: iolI_2 (Fuma_04272).

The pathway described above: Inositol phosphate metabolism - Fuerstiella marisgermanici
KEGG pathway fmr00562
Class: Metabolism > Carbohydrate metabolism
